Ribosome 30S subunit in Reinekea forsetii Hel1 31 D35

Genome GCF_002795845.1 (Gammaproteobacteria); 21 of 21 orthologous groups present.

- RpsA, Ribosomal protein S1 (COG0539): REIFOR_RS05815 (WP_100256660.1, 560 aa)
- RpsB, Ribosomal protein S2 (COG0052): REIFOR_RS04700 (WP_100256472.1, 253 aa)
- RpsC, Ribosomal protein S3 (COG0092): REIFOR_RS01705 (WP_100255916.1, 228 aa)
- RpsD, Ribosomal protein S4 or related protein (COG0522): REIFOR_RS01795 (WP_100255934.1, 206 aa)
- RpsE, Ribosomal protein S5 (COG0098): REIFOR_RS01760 (WP_100255927.1, 168 aa)
- RpsF, Ribosomal protein S6 (COG0360): REIFOR_RS05435 (WP_100256589.1, 141 aa)
- RpsG, Ribosomal protein S7 (COG0049): REIFOR_RS15610 (WP_100258445.1, 156 aa)
- RpsH, Ribosomal protein S8 (COG0096): REIFOR_RS01745 (WP_100255924.1, 130 aa)
- RpsI, Ribosomal protein S9 (COG0103): REIFOR_RS15745 (WP_100258816.1, 131 aa)
- RpsJ, Ribosomal protein S10 (COG0051): REIFOR_RS01670 (WP_100255910.1, 103 aa)
- RpsK, Ribosomal protein S11 (COG0100): REIFOR_RS01790 (WP_100255933.1, 129 aa)
- RpsL, Ribosomal protein S12 (COG0048): REIFOR_RS15615 (WP_100258446.1, 124 aa)
- RpsM, Ribosomal protein S13 (COG0099): REIFOR_RS01785 (WP_100255932.1, 118 aa)
- RpsN, Ribosomal protein S14 (COG0199): REIFOR_RS01740 (WP_100255923.1, 101 aa)
- RpsO, Ribosomal protein S15P/S13E (COG0184): REIFOR_RS02435 (WP_100256046.1, 89 aa)
- RpsP, Ribosomal protein S16 (COG0228): REIFOR_RS10990 (WP_100257607.1, 83 aa)
- RpsQ, Ribosomal protein S17 (COG0186): REIFOR_RS01720 (WP_100255919.1, 86 aa)
- RpsR, Ribosomal protein S18 (COG0238): REIFOR_RS05440 (WP_100256590.1, 75 aa)
- RpsS, Ribosomal protein S19 (COG0185): REIFOR_RS01695 (WP_100255915.1, 91 aa)
- RpsT, Ribosomal protein S20 (COG0268): REIFOR_RS02035 (WP_100255976.1, 88 aa)
- RpsU, Ribosomal protein S21 (COG0828): REIFOR_RS04325 (WP_100256400.1, 71 aa)
